Organism: Spirodela polyrhiza
Source: MapMan bin assignment (PLAZA 5.0)

Genes assigned to this bin (1):
- Spipo15G0031400

MapMan bin: Phytohormone action > gibberellin > transport > multi-functional transporter (NPF3.1)
Identifier: 11.6.4.1
Parent bin: Phytohormone action > gibberellin > transport
